Pathway: Terpenoid backbone biosynthesis - Porphyromonas cangingivalis
KEGG pathway pcag00900
Organism: Porphyromonas cangingivalis (Prokaryotes > Bacteria > Bacteroidota > Porphyromonas)
The steps and any description are KEGG's general ones. This genome's genes are matched to them by orthology.
Class: Metabolism > Metabolism of terpenoids and polyketides

Terpenoids, also known as isoprenoids, are a large class of natural products consisting of isoprene (C5) units. There are two biosynthetic pathways, the mevalonate pathway and the non-mevalonate pathway or the MEP/DOXP pathway, for the terpenoid building blocks: isopentenyl diphosphate (IPP) and dimethylallyl diphosphate (DMAPP). The action of prenyltransferases then generates higher-order building blocks: geranyl diphosphate (GPP), farsenyl diphosphate (FPP), and geranylgeranyl diphosphate (GGPP), which are the precursors of monoterpenoids (C10), sesquiterpenoids (C15), and diterpenoids (C20), respectively. Condensation of these building blocks gives rise to the precursors of sterols (C30) and carotenoids (C40). The MEP/DOXP pathway is absent in higher animals and fungi, but in green plants the MEP/DOXP and mevalonate pathways co-exist in separate cellular compartments. The MEP/DOXP pathway, operating in the plastids, is responsible for the formation of essential oil monoterpenes and linalyl acetate, some sesquiterpenes, diterpenes, and carotenoids and phytol. The mevalonate pathway, operating in the cytosol, gives rise to triterpenes, sterols, and most sesquiterpenes.

[C5 isoprenoid biosynthesis, non-mevalonate pathway (module M00096, complete in this genome)]
(1) D-Glyceraldehyde 3-phosphate + Pyruvate <=> 1-Deoxy-D-xylulose 5-phosphate. Pyruvate + D-Glyceraldehyde 3-phosphate <=> 1-Deoxy-D-xylulose 5-phosphate + CO2 (R05636, EC 2.2.1.7). Catalysed by 1-deoxy-D-xylulose-5-phosphate synthase: dxs (NCTC12856_01870).
(2) 1-Deoxy-D-xylulose 5-phosphate => 2-C-Methyl-D-erythritol 4-phosphate. 2-C-Methyl-D-erythritol 4-phosphate + NADP+ <=> 1-Deoxy-D-xylulose 5-phosphate + NADPH + H+ (R05688, EC 1.1.1.267). Catalysed by 1-deoxy-D-xylulose-5-phosphate reductoisomerase: dxr (NCTC12856_00621).
(3) 2-C-Methyl-D-erythritol 4-phosphate => 4-(Cytidine 5'-diphospho)-2-C-methyl-D-erythritol. 2-C-Methyl-D-erythritol 4-phosphate + CTP <=> 4-(Cytidine 5'-diphospho)-2-C-methyl-D-erythritol + Diphosphate (R05633, EC 2.7.7.60). Catalysed by 2-C-methyl-D-erythritol 4-phosphate cytidylyltransferase: ispD (NCTC12856_01831).
(4) 4-(Cytidine 5'-diphospho)-2-C-methyl-D-erythritol => 2-Phospho-4-(cytidine 5'-diphospho)-2-C-methyl-D-erythritol. 4-(Cytidine 5'-diphospho)-2-C-methyl-D-erythritol + ATP <=> 2-Phospho-4-(cytidine 5'-diphospho)-2-C-methyl-D-erythritol + ADP (R05634, EC 2.7.1.148). Catalysed by 4-diphosphocytidyl-2-C-methyl-D-erythritol kinase: ispE (NCTC12856_00469).
(5) 2-Phospho-4-(cytidine 5'-diphospho)-2-C-methyl-D-erythritol => 2-C-Methyl-D-erythritol 2,4-cyclodiphosphate. 2-Phospho-4-(cytidine 5'-diphospho)-2-C-methyl-D-erythritol <=> 2-C-Methyl-D-erythritol 2,4-cyclodiphosphate + CMP (R05637, EC 4.6.1.12). Catalysed by 2-C-methyl-D-erythritol 2,4-cyclodiphosphate synthase: ispF (NCTC12856_00840).
(6) 2-C-Methyl-D-erythritol 2,4-cyclodiphosphate => 1-Hydroxy-2-methyl-2-butenyl 4-diphosphate. 2-C-Methyl-D-erythritol 2,4-cyclodiphosphate + 2 Reduced ferredoxin <=> 1-Hydroxy-2-methyl-2-butenyl 4-diphosphate + H2O + 2 Oxidized ferredoxin (R08689, EC 1.17.7.1). Catalysed by (E)-4-hydroxy-3-methylbut-2-enyl-diphosphate synthase: ispG (NCTC12856_00861). Alternatively: 1-Hydroxy-2-methyl-2-butenyl 4-diphosphate + H2O + Oxidized flavodoxin <=> 2-C-Methyl-D-erythritol 2,4-cyclodiphosphate + Reduced flavodoxin (R10859, EC 1.17.7.3). Catalysed by (E)-4-hydroxy-3-methylbut-2-enyl-diphosphate synthase: ispG.
(7) 1-Hydroxy-2-methyl-2-butenyl 4-diphosphate => Isopentenyl diphosphate. 1-Hydroxy-2-methyl-2-butenyl 4-diphosphate + 2 Reduced ferredoxin + 2 H+ <=> Isopentenyl diphosphate + 2 Oxidized ferredoxin + H2O (R05884, EC 1.17.7.4). Catalysed by 4-hydroxy-3-methylbut-2-en-1-yl diphosphate reductase: ispH (NCTC12856_00617).
(8) Isopentenyl diphosphate <=> Dimethylallyl diphosphate (R01123, EC 5.3.3.2). Catalysed by isopentenyl-diphosphate Delta-isomerase: idi (NCTC12856_01442).

[C10-C20 isoprenoid biosynthesis, bacteria (module M00364, complete in this genome)]
(1) Dimethylallyl diphosphate + Isopentenyl diphosphate => Geranyl diphosphate. Dimethylallyl diphosphate + Isopentenyl diphosphate <=> Diphosphate + Geranyl diphosphate (R01658, EC 2.5.1.1). Catalysed by geranylgeranyl diphosphate synthase, type II: NCTC12856_00030.
(2) Geranyl diphosphate + Isopentenyl diphosphate => trans,trans-Farnesyl diphosphate. Geranyl diphosphate + Isopentenyl diphosphate <=> Diphosphate + trans,trans-Farnesyl diphosphate (R02003, EC 2.5.1.10). Catalysed by geranylgeranyl diphosphate synthase, type II: NCTC12856_00030.
(3) trans,trans-Farnesyl diphosphate + Isopentenyl diphosphate => Geranylgeranyl diphosphate. trans,trans-Farnesyl diphosphate + Isopentenyl diphosphate <=> Diphosphate + Geranylgeranyl diphosphate (R02061, EC 2.5.1.29). Catalysed by geranylgeranyl diphosphate synthase, type II: NCTC12856_00030.

[Further reactions]
  Acetyl-CoA <=> Acetoacetyl-CoA. 2 Acetyl-CoA <=> CoA + Acetoacetyl-CoA (R00238, EC 2.3.1.9). Catalysed by acetyl-CoA C-acetyltransferase: thlA (NCTC12856_01011).
  1-Hydroxy-2-methyl-2-butenyl 4-diphosphate => Dimethylallyl diphosphate. Dimethylallyl diphosphate + 2 Oxidized ferredoxin + H2O <=> 1-Hydroxy-2-methyl-2-butenyl 4-diphosphate + 2 Reduced ferredoxin + 2 H+ (R08210, EC 1.17.7.4). Catalysed by 4-hydroxy-3-methylbut-2-en-1-yl diphosphate reductase: ispH.
  trans,trans-Farnesyl diphosphate => di-trans,poly-cis-Undecaprenyl diphosphate. trans,trans-Farnesyl diphosphate + 8 Isopentenyl diphosphate <=> di-trans,poly-cis-Undecaprenyl diphosphate + 8 Diphosphate (R06447, EC 2.5.1.31). Catalysed by undecaprenyl diphosphate synthase: uppS (NCTC12856_01303).
  trans,trans-Farnesyl diphosphate => all-trans-Octaprenyl diphosphate. trans,trans-Farnesyl diphosphate + 5 Isopentenyl diphosphate <=> all-trans-Octaprenyl diphosphate + 5 Diphosphate (R09248, EC 2.5.1.90). Catalysed by octaprenyl-diphosphate synthase: ispB (NCTC12856_01403).

[Compounds on the reference map, across all species]
Pyruvate; Acetyl-CoA; D-Glyceraldehyde 3-phosphate; Isopentenyl diphosphate; Dimethylallyl diphosphate; Acetoacetyl-CoA; Geranyl diphosphate; Geranylgeranyl diphosphate; (S)-3-Hydroxy-3-methylglutaryl-CoA; (R)-Mevalonate; trans,trans-Farnesyl diphosphate; (R)-5-Phosphomevalonate; (2E,6E)-Farnesol; (R)-5-Diphosphomevalonate; all-trans-Hexaprenyl diphosphate; cis-1,4-Polyisoprene; 2-trans,6-trans-Farnesal; all-trans-Nonaprenyl diphosphate; all-trans-Octaprenyl diphosphate; all-trans-Heptaprenyl diphosphate; Protein C-terminal S-farnesyl-L-cysteine; di-trans,poly-cis-Undecaprenyl diphosphate; Protein C-terminal S-farnesyl-L-cysteine methyl ester; Phytyl diphosphate; ditrans,polycis-Polyprenyl diphosphate; Polyprenol; 2-C-Methyl-D-erythritol 4-phosphate; 4-(Cytidine 5'-diphospho)-2-C-methyl-D-erythritol; 2-Phospho-4-(cytidine 5'-diphospho)-2-C-methyl-D-erythritol; 1-Deoxy-D-xylulose 5-phosphate; 2-C-Methyl-D-erythritol 2,4-cyclodiphosphate; 1-Hydroxy-2-methyl-2-butenyl 4-diphosphate; Isoprene; 2-cis,6-trans-Farnesyl diphosphate; all-trans-Decaprenyl diphosphate; trans,octacis-Decaprenyl diphosphate; Farnesylcysteine; 2-cis,6-cis-Farnesyl diphosphate; tritrans,heptacis-Undecaprenyl diphosphate; trans,polycis-Polyprenyl diphosphate; S-Farnesyl protein; trans,trans-Farnesyl phosphate; Isopentenyl phosphate; (R)-Mevalonate 3-phosphate; (R)-Mevalonate 3,5-bisphosphate; trans-Anhydromevalonate 5-phosphate

[Modules complete in this genome]
  C10-C20 isoprenoid biosynthesis, bacteria (M00364)
  C5 isoprenoid biosynthesis, non-mevalonate pathway (M00096)

[Related pathways]
  Glycolysis / Gluconeogenesis; Ubiquinone and other terpenoid-quinone biosynthesis; Cysteine and methionine metabolism; Carotenoid biosynthesis
